Organism: Arabidopsis thaliana
Source: MapMan bin assignment (PLAZA 5.0)

Kinase (3):
AK-LYS1, CARAB-AK-LYS, AK3

Dehydrogenase (1):
- AT1G14810 (semialdehyde dehydrogenase family protein)

Lysine (8):
- AGD2
- AT2G44040 (Dihydrodipicolinate reductase, bacterial/plant)
- AT3G14390 (Pyridoxal-dependent decarboxylase family protein)
- AT3G53580 (diaminopimelate epimerase family protein)
- AT3G59890 (Dihydrodipicolinate reductase, bacterial/plant)
- AT5G11880 (Pyridoxal-dependent decarboxylase family protein)
- DHDPS1 (dihydrodipicolinate synthase 1)
- DHDPS2 (dihydrodipicolinate synthase)

Bifunctional homoserine dehydrogenase and kinase (2):
- AK-HSDH I (aspartate kinase-homoserine dehydrogenase i)
- AK-HSDH II (aspartate kinase-homoserine dehydrogenase ii)

Homoserine kinase (1):
HSK

Methionine (19):
ARD1, ARD3, ARD4, AT1G33320, AT2G05830, AT4G34840, AT5G53850, ATARD2, ATMS1, CBL, HMT-1, HMT2, HMT3, MMT, MS2, MS3, MTK, MTN1, MTO1

Threonine (2):
- AT1G72810 (Pyridoxal-5'-phosphate-dependent enzyme family protein)
- MTO2 (Pyridoxal-5'-phosphate-dependent enzyme family protein)

Isoleucine (13):
AT1G50110 AT2G31810 AT3G20390 AT3G23940 AT3G58610 BCAT-1 BCAT-2 BCAT3 BCAT4 BCAT7 CSR1 MGL VAT1

MapMan bin: Amino acid metabolism > biosynthesis > aspartate family > aspartate-derived amino acids
Identifier: 4.1.2.2
Parent bin: Amino acid metabolism > biosynthesis > aspartate family
Child terms with annotated genes: Amino acid metabolism > biosynthesis > aspartate family > aspartate-derived amino acids > aspartate kinase (3); Amino acid metabolism > biosynthesis > aspartate family > aspartate-derived amino acids > aspartate-semialdehyde dehydrogenase (1); Amino acid metabolism > biosynthesis > aspartate family > aspartate-derived amino acids > lysine (8); Amino acid metabolism > biosynthesis > aspartate family > aspartate-derived amino acids > bifunctional homoserine dehydrogenase and aspartate kinase (2); Amino acid metabolism > biosynthesis > aspartate family > aspartate-derived amino acids > homoserine kinase (1); Amino acid metabolism > biosynthesis > aspartate family > aspartate-derived amino acids > methionine (19); Amino acid metabolism > biosynthesis > aspartate family > aspartate-derived amino acids > threonine (2); Amino acid metabolism > biosynthesis > aspartate family > aspartate-derived amino acids > isoleucine (13)
